Pathway: Biosynthesis of various siderophores - Klebsiella africana
KEGG pathway kar00975
Organism: Klebsiella africana (Prokaryotes > Bacteria > Enterobacteria > Klebsiella)
The steps and any description are KEGG's general ones. This genome's genes are matched to them by orthology.
Class: Metabolism > Biosynthesis of other secondary metabolites

## Reactions
- L-Ornithine <=> D-Ornithine (R00672, EC 5.1.1.12). Catalysed by ornithine racemase: LGL98_07260.
- Links L-Aspartate 4-semialdehyde and L-2,4-Diaminobutanoate. L-Glutamate + L-Aspartate 4-semialdehyde <=> 2-Oxoglutarate + L-2,4-Diaminobutanoate (R06977, EC 2.6.1.76). Catalysed by diaminobutyrate-2-oxoglutarate transaminase: LGL98_12025.
- Links L-2,4-Diaminobutanoate and 1,3-Diaminopropane. L-2,4-Diaminobutanoate <=> 1,3-Diaminopropane + CO2 (R07650, EC 4.1.1.86). Catalysed by L-2,4-diaminobutyrate decarboxylase: LGL98_12020.
